Oxidative Phosphorylation in Microbacterium profundi Shh49
Subsystem of EMBL GEMs Microbacterium profundi Shh49, a genome-scale metabolic model of Microbacterium profundi Shh49. It holds 15 reactions and 18 genes.
The model file names no subsystems; reactions are grouped by the subsystem or pathway that their identifiers have in BiGG, VMH, KEGG or MetaCyc, so a group may be only a fragment of its pathway.

1. Glucose dehydrogenase (ubiquinone-8 as acceptor) (periplasm)
   Ubiquinone-8 [cytosol] + D-Glucose [periplasm] + H2O [periplasm] => Ubiquinol-8 [cytosol] + D-Gluconate [periplasm] + H+ [periplasm]
   Genes: WP_084595704.1

2. L-Lactate dehydrogenase (ubiquinone), EC 1.1.2.3
   L-Lactate + Ubiquinone-8 => Pyruvate + Ubiquinol-8  (cytosol)
   Genes: WP_033106613.1

3. Pyruvate oxidase
   H2O + Pyruvate + Ubiquinone-8 => Acetate + CO2 + Ubiquinol-8  (cytosol)
   Genes: WP_033106097.1

4. L-Lactate dehydrogenase (menaquinone), EC 1.1.2.3
   L-Lactate + Menaquinone 8 => Menaquinol 8 + Pyruvate  (cytosol)
   Genes: WP_033106613.1

5. NADH dehydrogenase (menaquinone-8 & 0 protons)
   H+ + Menaquinone 8 + NADH => Menaquinol 8 + NAD+  (cytosol)
   Genes: WP_033106199.1

6. NADH dehydrogenase (ubiquinone-8 )
   H+ + NADH + Ubiquinone-8 => NAD+ + Ubiquinol-8  (cytosol)
   Genes: WP_033106199.1 or WP_084595908.1

7. NADH dehydrogenase (demethylmenaquinone-8 & 0 protons)
   2-Demethylmenaquinone 8 + H+ + NADH => 2-Demethylmenaquinol 8 + NAD+  (cytosol)
   Genes: WP_033106199.1

8. NADPH Quinone Reductase (Ubiquinone-8)
   H+ + NADPH + Ubiquinone-8 => NADP+ + Ubiquinol-8  (cytosol)
   Genes: WP_033106784.1

9. NAD transhydrogenase, EC 1.6.1.3
   NAD+ + NADPH => NADH + NADP+  (cytosol)
   Genes: WP_033105777.1 and WP_033106498.1

10. QRr
   H+ + NADPH + Ubiquinone => NADP+ + Ubiquinol  (cytosol)
   Genes: WP_033106784.1

11. NAD(P) transhydrogenase, EC 1.6.1.1
   NADH [cytosol] + NADP+ [cytosol] + 2 H+ [extracellular space] => 2 H+ [cytosol] + NAD+ [cytosol] + NADPH [cytosol]
   Genes: WP_033105777.1 and WP_033106498.1

12. NAD(P) transhydrogenase (periplasm), EC 1.6.1.1
   NADH [cytosol] + NADP+ [cytosol] + 2 H+ [periplasm] => 2 H+ [cytosol] + NAD+ [cytosol] + NADPH [cytosol]
   Genes: WP_033105777.1 and WP_033106498.1

13. Thioredoxin reductase (NADPH), EC 1.8.1.9
   H+ + NADPH + Oxidized thioredoxin => NADP+ + Reduced thioredoxin  (cytosol)
   Genes: WP_016465083.1 or WP_033106016.1 or WP_084595864.1

14. CYO1a
   2 H+ [cytosol] + 2 Ferricytochrome c [cytosol] + Ubiquinol [cytosol] => 2 H+ [extracellular space] + 2 Ferrocytochrome c C42H53FeN8O6S2 [cytosol] + Ubiquinone [cytosol]
   Genes: WP_033107510.1 and WP_033107511.1 and WP_052167117.1

15. CYO1b
   0.5 O2 + 2 Ferrocytochrome c C42H53FeN8O6S2 => H2O + 2 Ferricytochrome c  (cytosol)
   Genes: WP_033107248.1 and WP_033107507.1 and WP_033107512.1 and WP_052167116.1